Cysteine and methionine metabolism in Mariniplasma anaerobium
Subsystem of Mariniplasma_anaerobium (FreilichLab/Supplementary_methanogenesis), a genome-scale metabolic model of Mariniplasma anaerobium. It holds 8 reactions and 8 genes.
The model file names no subsystems; reactions are grouped by the subsystem or pathway that their identifiers have in BiGG, VMH, KEGG or MetaCyc, so a group may be only a fragment of its pathway.

reaction | equation | compartment | EC | gene rule | PMID
rxn01905_c0: rxn01905 | H2O + 3-Sulfinoalanine + NAD ⇌ 3-Sulfinopyruvate + NH3 + NADH + H+ | cytosol_0 | 1.4.1.- | fig_6666666_941704_peg_853 | -
rxn00141_c0: S-Adenosyl-L-homocysteine hydrolase | H2O + S-Adenosyl-homocysteine ⇌ Adenosine + Homocysteine | cytosol_0 | 3.3.1.1 | fig_6666666_941704_peg_1145 | -
rxn00693_c0: 5-Methyltetrahydrofolate:L-homocysteine S-methyltransferase | 5-Methyltetrahydrofolate + Homocysteine → L-Methionine + Tetrahydrofolate | cytosol_0 | 2.1.1.13 | - | -
rxn00126_c0: ATP L methionine S adenosyltransferase | H2O + L-Methionine + ATP → S-Adenosyl-L-methionine + Phosphate + PPi | cytosol_0 | 2.5.1.6 | fig_6666666_941704_peg_1229 or fig_6666666_941704_peg_1024 | -
rxn06077_c0: L-methionine:oxidized-thioredoxin S-oxidoreductase | H2O + L-Methionine + trdox ⇌ L-Methionine S-oxide + trdrd | cytosol_0 | 1.8.4.13, 1.8.4.14 | fig_6666666_941704_peg_870 | -
rxn02228_c0: 3-Mercaptolactate:NAD+ oxidoreductase | 3-Mercaptolactate + NAD ⇌ NADH + Mercaptopyruvate + H+ | cytosol_0 | 1.1.1.27 | fig_6666666_941704_peg_786 | -
rxn00423_c0: acetyl CoA L serine O acetyltransferase | Acetyl-CoA + L-Serine → CoA + O-Acetyl-L-serine | cytosol_0 | 2.3.1.30 | fig_6666666_941704_peg_427 | -
rxn00649_c0: O3 acetyl L serine hydrogen sulfide 2 amino 2 carboxyethyltransferase | H2S + O-Acetyl-L-serine → Acetate + L-Cysteine + H+ | cytosol_0 | 2.5.1.47, 2.5.1.65 | fig_6666666_941704_peg_426 | -

Genes: fig_6666666_941704_peg_426, fig_6666666_941704_peg_1229, fig_6666666_941704_peg_1024, fig_6666666_941704_peg_853, fig_6666666_941704_peg_1145, fig_6666666_941704_peg_870, fig_6666666_941704_peg_786, fig_6666666_941704_peg_427